Organism: Paenibacillus lutrae. Proteins placed by automatic annotation (unreviewed entries).

Member: anhydro-N-acetylmuramic acid kinase (EC 2.7.1.170). Genes: anmK (EDM21_23040, A0A7X3K1I9)
  1,6-anhydro-N-acetyl-beta-muramate + ATP + H2O = N-acetyl-D-muramate 6-phosphate + ADP + H(+) [RHEA:24952]

Pathway: peptidoglycan recycling (cell wall biogenesis) in Paenibacillus lutrae.
